ABC transporters - Kutzneria buriramensis
KEGG pathway kbr02010
Organism: Kutzneria buriramensis (Prokaryotes > Bacteria > Actinomycetota > Kutzneria)
The steps and any description are KEGG's general ones. This genome's genes are matched to them by orthology.
Only part of this genome's gene assignments is listed here.
Class: Environmental Information Processing > Membrane transport

The ATP-binding cassette (ABC) transporters form one of the largest known protein families, and are widespread in bacteria, archaea, and eukaryotes. They couple ATP hydrolysis to active transport of a wide variety of substrates such as ions, sugars, lipids, sterols, peptides, proteins, and drugs. The structure of a prokaryotic ABC transporter usually consists of three components; typically two integral membrane proteins each having six transmembrane segments, two peripheral proteins that bind and hydrolyze ATP, and a periplasmic (or lipoprotein) substrate-binding protein. Many of the genes for the three components form operons as in fact observed in many bacterial and archaeal genomes. On the other hand, in a typical eukaryotic ABC transporter, the membrane spanning protein and the ATP-binding protein are fused, forming a multi-domain protein with the membrane-spanning domain (MSD) and the nucleotide-binding domain (NBD).

Interactions and regulation (reference wiring, genes placed by orthology):
- Orthophosphate is linked to the complex of pstA + pstC + pstS (relation type not given).
- Lipo-oligosaccharide is linked to Q4V65_16145 [nodJ] (relation type not given).
- Hemine is linked to Q4V65_05785 [hrtA] (relation type not given).
- Molybdate is linked to modA (relation type not given).
- Maltose/Maltodextrin is linked to ugpC (relation type not given).
- Galactose oligosaccharide/Cyclomaltodextrin/Maltodextrin is linked to the complex of ugpC + Q4V65_23875 [ganP] + Q4V65_23880 [cycB] (relation type not given).
- Melibiose/Raffinose/Isomaltotriose is linked to the complex of ugpC + Q4V65_48750 [msmF] (relation type not given).
- Mannitol/D-Sorbitol is linked to ugpC (relation type not given).
- D-Methionine is linked to Q4V65_22100 [metQ] (relation type not given).
- Sucrose/Maltose/alpha,alpha-Trehalose is linked to ugpC (relation type not given).
- N-Acetyl-D-glucosamine is linked to ngcE (relation type not given).
- Glutathione is linked to Q4V65_20520 [gsiA] (relation type not given).
- Cellobiose is linked to ugpC (relation type not given).
- alpha-1,5-L-Arabinobiose/alpha-1,5-L-Arabinotriose/alpha-1,5-L-Arabinotetraose is linked to ugpC (relation type not given).
- Chitobiose is linked to the complex of Q4V65_47535 [dasB] + ugpC (relation type not given).
- Phospholipid is linked to Q4V65_07550 [mlaD]/Q4V65_07560 [mlaD]/Q4V65_29035 [mlaD] (relation type not given).
- Coelichelin/Fe-enterobactin is linked to Q4V65_07355 [fepG] (relation type not given).
- D-Glucose/D-Mannose is linked to ugpC (relation type not given).
- D-Xylose is linked to Q4V65_00640 [xylF] (relation type not given).
- AI-2/D-Ribose/D-Xylose is linked to Q4V65_23555 [rbsB] (relation type not given).
- D-Galactofuranose is linked to the complex of Q4V65_05860 [ytfQ] + Q4V65_05845 [ytfT]/Q4V65_05850 [ytfT] (relation type not given).
- Cobalt ion is linked to cbiQ (relation type not given).
- Nickel is linked to cbiQ (relation type not given).
- D-Fructose is linked to Q4V65_26735 [frcC] (relation type not given).
- D-Rhamnose is linked to rhaS (relation type not given).

Genes:
- cbiQ (Q4V65_16880): cobalt/nickel transport system permease protein [K02008]
- modA (Q4V65_23170): molybdate transport system substrate-binding protein [K02020]
- pstC (Q4V65_27335): phosphate transport system permease protein [K02037]
- pstA (Q4V65_27340): phosphate transport system permease protein [K02038]
- pstS (Q4V65_27330): phosphate transport system substrate-binding protein [K02040]
- Q4V65_07550: MCE family protein [K02067]
- Q4V65_07560: MCE family protein [K02067]
- Q4V65_29035: MCE family protein [K02067]
- Q4V65_22100: MetQ/NlpA family ABC transporter substrate-binding protein [K02073]
- Q4V65_16145: ABC transporter permease [K09694]
- ftsX (Q4V65_20490): cell division transport system permease protein [K09811]
- ftsE (Q4V65_20495): cell division transport system ATP-binding protein [K09812]
- Q4V65_05785: ATP-binding cassette domain-containing protein [K09814; EC 7.6.2.-]
- ugpC (Q4V65_21170): multiple sugar transport system ATP-binding protein [K10112; EC 7.5.2.-]
- ugpC (Q4V65_23865): multiple sugar transport system ATP-binding protein [K10112; EC 7.5.2.-]
- ugpC (Q4V65_49465): multiple sugar transport system ATP-binding protein [K10112; EC 7.5.2.-]
- Q4V65_48750: sugar ABC transporter permease [K10118]
- ngcE (Q4V65_32600): N-acetylglucosamine transport system substrate-binding protein [K10200]
- Q4V65_23555: sugar ABC transporter substrate-binding protein [K10439]
- Q4V65_00640: substrate-binding domain-containing protein [K10543]
- chvE (Q4V65_04275): putative multiple sugar transport system substrate-binding protein [K10546]
- mmsB (Q4V65_04265): putative multiple sugar transport system permease protein [K10547]
- mmsA (Q4V65_04270): putative multiple sugar transport system ATP-binding protein [K10548; EC 7.5.2.-]
- Q4V65_26735: ABC transporter permease [K10553]
- rhaS (Q4V65_41395): rhamnose transport system substrate-binding protein [K10559]
- Q4V65_20520: ABC transporter ATP-binding protein [K13892]
- Q4V65_23880: extracellular solute-binding protein [K15770]
- Q4V65_23875: sugar ABC transporter permease [K15771]
- cydD (Q4V65_25200): ATP-binding cassette, subfamily C, bacterial CydCD [K16014]
- Q4V65_47535: sugar ABC transporter permease [K17330]
- Q4V65_07355: iron chelate uptake ABC transporter family permease subunit [K23187]
- Q4V65_05860: ABC transporter substrate-binding protein [K23508]
- Q4V65_05845: ABC transporter permease [K23509]
- Q4V65_05850: ABC transporter permease [K23509]
